MapMan bin: Protein biosynthesis > ribosome biogenesis > rRNA biosynthesis > post-transcriptional rRNA modification > pseudouridylation > H/ACA small nucleolar ribonucleoprotein (snoRNP) rRNA pseudouridylation complex > pseudouridine synthase component Nap57/CBF5
Species: Cardamine hirsuta
Database: MapMan bin assignment (PLAZA 5.0)
Identifier: 17.1.1.2.2.1.1
Parent bin: Protein biosynthesis > ribosome biogenesis > rRNA biosynthesis > post-transcriptional rRNA modification > pseudouridylation > H/ACA small nucleolar ribonucleoprotein (snoRNP) rRNA pseudouridylation complex

Genes assigned to this bin (1):
- CARHR167330
